# Lipopolysaccharide biosynthesis - Flagellimonas alginilytica
KEGG pathway faj00540
Organism: Flagellimonas alginilytica (Prokaryotes > Bacteria > Bacteroidota > Flagellimonas)
Projected from a reference pathway through KEGG orthologs, so not all of it need apply to this organism.
Only part of this genome's gene assignments is listed here.
Class: Metabolism > Glycan biosynthesis and metabolism

Lipopolysaccharide (LPS) is the major component of the outer membrane of Gram-negative bacteria consisting of three domains: a hydrophobic anchor called lipid A, a non-repeating core oligosaccharide (OS) and a repetitive glycan polymer called O-antigen or O-polysaccharide (O-PS). The enzymes for the biosynthesis of lipid A are well conserved among Gram-negative bacterial species. The core OS connecting lipid A with O-antigen is divided into inner and outer parts. Five core types, K-12 and R1-R4, are identified in Escherichia coli, with the common inner part composed of Kdo (ketodeoxyoctulosonic acid) and Hep (heptose) residues and the outer part made of various sugar residues. O-antigen is the most variable part used for serotyping of pathogenic Escherichia coli, where about 170 types are known. All three domains are involved in toxicity, pathogenicity, antimicrobial resistance and other activities.

Reactions:
  UDP-N-acetyl-alpha-D-glucosamine => UDP-3-O-(3-hydroxytetradecanoyl)-N-acetylglucosamine. (3R)-3-Hydroxytetradecanoyl-[acyl-carrier protein] + UDP-N-acetyl-alpha-D-glucosamine <=> Acyl-carrier protein + UDP-3-O-(3-hydroxytetradecanoyl)-N-acetylglucosamine (R04567, EC 2.3.1.129). Catalysed by UDP-N-acetylglucosamine acyltransferase: lpxA (ABTP35_15400).
  UDP-3-O-(3-hydroxytetradecanoyl)-N-acetylglucosamine => UDP-3-O-(3-hydroxytetradecanoyl)-D-glucosamine. UDP-3-O-(3-hydroxytetradecanoyl)-N-acetylglucosamine + H2O <=> UDP-3-O-(3-hydroxytetradecanoyl)-D-glucosamine + Acetate (R04587, EC 3.5.1.108). Catalysed by UDP-3-O-[3-hydroxymyristoyl] N-acetylglucosamine deacetylase / 3-hydroxyacyl-[acyl-carrier-protein] dehydratase: ABTP35_15395.
  UDP-3-O-(3-hydroxytetradecanoyl)-D-glucosamine => UDP-2,3-bis(3-hydroxytetradecanoyl)glucosamine. UDP-3-O-(3-hydroxytetradecanoyl)-D-glucosamine + (3R)-3-Hydroxytetradecanoyl-[acyl-carrier protein] <=> UDP-2,3-bis(3-hydroxytetradecanoyl)glucosamine + Acyl-carrier protein (R04550, EC 2.3.1.191). Catalysed by UDP-3-O-[3-hydroxymyristoyl] glucosamine N-acyltransferase: lpxD (ABTP35_15390).
  UDP-2,3-bis(3-hydroxytetradecanoyl)glucosamine + Lipid X => Lipid A disaccharide. UDP-2,3-bis(3-hydroxytetradecanoyl)glucosamine + Lipid X <=> UDP + Lipid A disaccharide (R04606, EC 2.4.1.182). Catalysed by lipid-A-disaccharide synthase: lpxB (ABTP35_04445).
  Lipid A disaccharide => 2,3,2'3'-Tetrakis(3-hydroxytetradecanoyl)-D-glucosaminyl-1,6-beta-D-glucosamine 1,4'-bisphosphate. ATP + Lipid A disaccharide <=> ADP + 2,3,2'3'-Tetrakis(3-hydroxytetradecanoyl)-D-glucosaminyl-1,6-beta-D-glucosamine 1,4'-bisphosphate (R04657, EC 2.7.1.130). Catalysed by tetraacyldisaccharide 4'-kinase: lpxK (ABTP35_11070).
